Organism: Parvibaculum lavamentivorans DS-1. Proteins placed by automatic annotation (unreviewed entries).

Member: anhydro-N-acetylmuramic acid kinase (EC 2.7.1.170). Genes: anmK (Plav_3266, A7HY88)
  1,6-anhydro-N-acetyl-beta-muramate + ATP + H2O = N-acetyl-D-muramate 6-phosphate + ADP + H(+) [RHEA:24952]

Pathway: peptidoglycan recycling (cell wall biogenesis) in Parvibaculum lavamentivorans DS-1.
